BMY2 targets
Arabidopsis thaliana, PlantRegMap

Transcription factor gene: AT5G45300
Family: BES1
Product: beta-amylase 2
Method: promoter scan with the factor's binding motif, no further support

Genes with the motif in their promoter (381):
ABA3, ABCG7, ADK, AFP3, AGL102, AGL53, AGP2, AIB, APPR6, APT5, ARLA1C, ARP, ASB1, AT1G01240, AT1G01500, AT1G02670, AT1G03030, AT1G03990, AT1G04900, AT1G05835, AT1G06620, AT1G06923, AT1G09490, AT1G09500, AT1G09665,
AT1G11470, AT1G12130, AT1G16290, AT1G18940, AT1G19070, AT1G19970, AT1G19980, AT1G21940, AT1G26761, AT1G26771, AT1G28530, AT1G28540, AT1G29785, AT1G30630, AT1G30640, AT1G31380, AT1G35430, AT1G44790, AT1G47820, AT1G50440, AT1G51400, AT1G52347, AT1G55175, AT1G56710, AT1G58220,
AT1G60200, AT1G61065, AT1G64150, AT1G64460, AT1G65120, AT1G65500, AT1G67020, AT1G68110, AT1G70650, AT1G71530, AT1G72250, AT1G72570, AT1G73480, AT1G74929, AT1G75050, AT1G75140, AT1G75170, AT1G77370, AT1G77480, AT1G77815, AT1G79150, AT2G01275, AT2G01720, AT2G01920, AT2G02160,
AT2G03040, AT2G04100, AT2G04800, AT2G05050, AT2G05185, AT2G06555, AT2G06908, AT2G13463, AT2G14850, AT2G14870, AT2G16200, AT2G19796, AT2G19802, AT2G20480, AT2G21430, AT2G21510, AT2G22340, AT2G23110, AT2G23390, AT2G26511, AT2G29070, AT2G31985, AT2G32020, AT2G32910, AT2G33847,
AT2G35840, AT2G36650, AT2G36885, AT2G37240, AT2G39240, AT2G41312, AT2G41445, AT2G42940, AT2G42950, AT2G42975, AT2G43240, AT2G43500, AT2G43945, AT2G44330, AT2G44360, AT2G45300, AT2G46170, AT2G46930, AT2G47350, AT2G47630, AT2G47780, AT3G04560, AT3G04860, AT3G05160, AT3G05500,
AT3G06280, AT3G06780, AT3G09510, AT3G10595, AT3G11770, AT3G12860, AT3G15420, AT3G15430, AT3G15940, AT3G18210, AT3G18215, AT3G18350, AT3G21320, AT3G27025, AT3G27140, AT3G27360, AT3G27968, AT3G27970, AT3G28840, AT3G42150, AT3G42728, AT3G44261, AT3G44713, AT3G45730, AT3G47000,
AT3G49270, AT3G51180, AT3G54000, AT3G54460, AT3G55570, AT3G57590, AT3G59765, AT3G60966, AT3G61080, AT3G62380, AT3G62450, AT3G62528, AT3G62530, AT3G63480, AT4G00030, AT4G02900, AT4G05070, AT4G05071, AT4G08260, AT4G10780, AT4G13245, AT4G14300, AT4G14900, AT4G17940, AT4G19010,
AT4G21105, AT4G21300, AT4G22320, AT4G23770, AT4G23820, AT4G23840, AT4G25020, AT4G25670, AT4G25672, AT4G27530, AT4G28440, AT4G30240, AT4G34540, AT4G35110, AT4G35360, AT4G35370, AT4G36980, AT5G01850, AT5G04920, AT5G05480, AT5G07730, AT5G08510, AT5G08680, AT5G09995, AT5G15430,
AT5G15560, AT5G15948, AT5G15950, AT5G16060, AT5G16410, AT5G16420, AT5G18910, AT5G18920, AT5G22580, AT5G22608, AT5G24830, AT5G25790, AT5G25990, AT5G26200, AT5G27238, AT5G28262, AT5G33399, AT5G36002, AT5G36210, AT5G37070, AT5G37910, AT5G42290, AT5G42950, AT5G42960, AT5G43100,
AT5G43695, AT5G44540, AT5G46417, AT5G46420, AT5G47530, AT5G48385, AT5G48610, AT5G48650, AT5G49440, AT5G50970, AT5G51360, AT5G52070, AT5G53220, AT5G53380, AT5G53570, AT5G54970, AT5G56380, AT5G56990, AT5G63380, AT5G65300, AT5G66900, AT5G67460, ATSPO11-1, BI1, BOA,
CAX7, CBF1, CDF2, CDKB1;2, CHAT, ChlAKR, CHX3, CIB1, CMT2, COR15B, CORI3, Cpn60beta3, CPSF73-II, CRK41, CRT1b, CSLG2, CYP79B3, DAR6, DFB, DREB2B, DRM2, DWF5, EDA9, EDM2, EIF4G,
ELF5A-3, EMB1025, EMB1923, EMB3126, ERF11, FD4, FER2, FEZ, FMO GS-OX3, FRO3, FYD, GAPCP-2, GATA1, GCL1, GLYI8, GPAT7, GPX8, GRF5, HB26, HCF136, HIS1-3, IDL1, IRX14, JAZ3, KEA3,
KINESIN-12B, LBD10, LHCA4, LIG6, LUL2, MIOX1, MIR168b, MIR777, MKK10, MLP329, MYB114, MYC2, NOP10, NP3, OCT5, ORA47, OSB1, PAP18, PBRP, PDC2, PEX11E, PFS2, PHT1;7, PMH1, PP2-B11,
PP2-B15, PQL3, PRA1.A2, PRF3, PRIN2, PRP1, PUMP1, RAP2.6, ROC1, RPAC43, RPT1A, RTFL6, SAF1, SAG20, SAR1B, SAT32, SCAMP2, scpl16, SD3, SDG11, SDG40, SDR5, SDS, SEP1, SFH12,
SHM3, SHS1, SIR, smB, SUC1, SWI1, SWN, TAPX, TBL42, TDP1, TOPP7, TRFL5, TRZ1, TTN10, U3B, U49.1, UGP1, UGT73B5, UGT76E1, UGT85A1, UGT85A3, UGT85A5, UGT85A7, VIM4, VIM5,
VTI1B, WRKY43, WRKY49, WRKY62, YSL6, YUC10
